23S rRNA modification in Leptothrix cholodnii SP-6

Genome GCF_000019785.1 (Betaproteobacteria); 8 of 12 orthologous groups present.

- RlmE, 23S rRNA U2552 (ribose-2'-O)-methylase RlmE/FtsJ (COG0293; EC 2.1.1.166): LCHO_RS14100 (WP_012347837.1, 232 aa)
  uridine(2552) in 23S rRNA + S-adenosyl-L-methionine = 2'-O-methyluridine(2552) in 23S rRNA + S-adenosyl-L-homocysteine + H(+)
- RlmH, 23S rRNA pseudoU1915 N3-methylase RlmH (COG1576; EC 2.1.1.177): LCHO_RS09780 (WP_012346976.1, 156 aa)
  pseudouridine(1915) in 23S rRNA + S-adenosyl-L-methionine = N(3)-methylpseudouridine(1915) in 23S rRNA + S-adenosyl-L-homocysteine + H(+)
- RlmJ, 23S rRNA A2030 N6-methylase RlmJ (COG2961; EC 2.1.1.266): LCHO_RS09040 (WP_012346834.1, 280 aa)
  adenosine(2030) in 23S rRNA + S-adenosyl-L-methionine = N(6)-methyladenosine(2030) in 23S rRNA + S-adenosyl-L-homocysteine + H(+)
- RlmK, 23S rRNA G2069 N7-methylase RlmK or C1962 C5-methylase RlmI (COG1092; EC 2.1.1.264): LCHO_RS00695 (WP_012345176.1, 397 aa)
  guanosine(2069) in 23S rRNA + S-adenosyl-L-methionine = N(2)-methylguanosine(2069) in 23S rRNA + S-adenosyl-L-homocysteine + H(+)
- RlmL, 23S rRNA G2445 N2-methylase RlmL (COG0116; EC 2.1.1.173): LCHO_RS20815 (WP_043706076.1, 435 aa)
  guanosine(2445) in 23S rRNA + S-adenosyl-L-methionine = N(2)-methylguanosine(2445) in 23S rRNA + S-adenosyl-L-homocysteine + H(+)
- RlmN, 23S rRNA A2503 and tRNA A37 adenine C2-methylase RlmN (COG0820; EC 2.1.1.192): LCHO_RS12520 (WP_012347528.1, 347 aa), LCHO_RS14370 (WP_012347890.1, 393 aa)
  (1) adenosine(2503) in 23S rRNA + 2 reduced [2Fe-2S]-[ferredoxin] + 2 S-adenosyl-L-methionine = 2-methyladenosine(2503) in 23S rRNA + 5'-deoxyadenosine + L-methionine + 2 oxidized [2Fe-2S]-[ferredoxin] + S-adenosyl-L-homocysteine. (2) adenosine(37) in tRNA + 2 reduced [2Fe-2S]-[ferredoxin] + 2 S-adenosyl-L-methionine = 2-methyladenosine(37) in tRNA + 5'-deoxyadenosine + L-methionine + 2 oxidized [2Fe-2S]-[ferredoxin] + S-adenosyl-L-homocysteine
- RlhA, 23S rRNA C2501 and tRNA U34 5'-hydroxylation protein RlhA/YrrN/YrrO (COG0826): LCHO_RS07330 (WP_012346500.1, 336 aa), LCHO_RS07335 (WP_012346501.1, 317 aa), LCHO_RS09250 (WP_083772806.1, 462 aa)
- RluA, 23S rRNA- or tRNA-specific pseudouridine synthase RluA (COG0564; EC 5.4.99.28;EC 5.4.99.29): LCHO_RS02975 (WP_043704789.1, 312 aa), LCHO_RS14390 (WP_012347894.1, 369 aa), LCHO_RS15330 (WP_050757377.1, 219 aa), LCHO_RS16435 (WP_012348301.1, 258 aa), LCHO_RS21445 (WP_012349301.1, 310 aa)
  uridine(32) in tRNA = pseudouridine(32) in tRNA; uridine(746) in 23S rRNA = pseudouridine(746) in 23S rRNA
Not found in this genome: RlmF (COG3129), RlmM (COG2933), MrnC (COG1939), YhaM (COG3481)
